Secondary metabolism > terpenoids > carotenoid biosynthesis > carotenes > phytoene desaturase (PDS)
Vaccinium macrocarpon, MapMan bin assignment (PLAZA 5.0)

Identifier: 9.1.6.1.2
Parent bin: Secondary metabolism > terpenoids > carotenoid biosynthesis > carotenes

Genes assigned to this bin (1):
- vmacro17066
